Organism: Oryza glaberrima. PlantSEED functional roles with their genes and reactions; genes were assigned by protein similarity to curated Arabidopsis enzymes.

V-type ATP synthase subunit A (EC 3.6.3.14)
  genes: LOC127763588 (ORGLA02G0052200), LOC127776692 (ORGLA06G0198700)
  ADP [inside] + Phosphate [inside] + 4 H+ [outside] <=> H2O [inside] + ATP [inside] + 3 H+ [inside]
V-type ATP synthase subunit B (EC 3.6.3.14)
  genes: LOC127758149 (ORGLA01G0235600), LOC127776665 (ORGLA06G0156800)
  ADP [inside] + Phosphate [inside] + 4 H+ [outside] <=> H2O [inside] + ATP [inside] + 3 H+ [inside]
V-type ATP synthase subunit C (EC 3.6.3.14)
  genes: LOC127773605 (ORGLA05G0243500)
  ADP [inside] + Phosphate [inside] + 4 H+ [outside] <=> H2O [inside] + ATP [inside] + 3 H+ [inside]
V-type ATP synthase subunit E (EC 3.6.3.14)
  genes: LOC127760583 (ORGLA01G0067900), ORGLA01G0206100, LOC127772860 (ORGLA05G0178200)
  ADP [inside] + Phosphate [inside] + 4 H+ [outside] <=> H2O [inside] + ATP [inside] + 3 H+ [inside]
V-type ATP synthase subunit F (EC 3.6.3.14)
  genes: ORGLA02G0331800, ORGLA04G0013200
  ADP [inside] + Phosphate [inside] + 4 H+ [outside] <=> H2O [inside] + ATP [inside] + 3 H+ [inside]
V-type ATP synthase subunit G (EC 3.6.3.14)
  genes: LOC127764509 (ORGLA02G0250100), LOC127770387 (ORGLA04G0206800)
  ADP [inside] + Phosphate [inside] + 4 H+ [outside] <=> H2O [inside] + ATP [inside] + 3 H+ [inside]
V-type ATP synthase subunit H (EC 3.6.3.14)
  genes: ORGLA07G0144300
  ADP [inside] + Phosphate [inside] + 4 H+ [outside] <=> H2O [inside] + ATP [inside] + 3 H+ [inside]

PlantSEED subsystem: V-Type ATP synthase (vacuolar).
Class: Energy; Nucleic acids